Sterol Biosynthesis in Chryseobacterium chaponense DSM 23145
Subsystem of EMBL GEMs Chryseobacterium chaponense DSM 23145, a genome-scale metabolic model of Chryseobacterium chaponense DSM 23145. It holds 3 reactions and 1 gene.
The model file names no subsystems; reactions are grouped by the subsystem or pathway that their identifiers have in BiGG, VMH, KEGG or MetaCyc, so a group may be only a fragment of its pathway.

1. Mevalonate kinase  atp, EC 2.7.1.36
   ATP + R Mevalonate → ADP + H+ + R 5 Phosphomevalonate  (cytosol)

2. Phosphomevalonate kinase, EC 2.7.4.2
   ATP + R 5 Phosphomevalonate → ADP + R 5 Diphosphomevalonate  (cytosol)

3. Diphosphomevalonate decarboxylase, EC 4.1.1.33
   ATP + R 5 Diphosphomevalonate → ADP + CO2 + Isopentenyl diphosphate + Phosphate  (cytosol)
   Genes: WP_076384590.1